Amino Acid Metabolism in Colwellia piezophila ATCC BAA 637
Subsystem of EMBL GEMs Colwellia piezophila ATCC BAA 637, a genome-scale metabolic model of Colwellia piezophila ATCC BAA 637. It holds 4 reactions and 4 genes.
The model file names no subsystems; reactions are grouped by the subsystem or pathway that their identifiers have in BiGG, VMH, KEGG or MetaCyc, so a group may be only a fragment of its pathway.

- L-Alanine + H2O + Nicotinamide adenine dinucleotide => H+ + Nicotinamide adenine dinucleotide - reduced + Ammonium + Pyruvate in the cytosol. L-alanine dehydrogenase (EC 1.4.1.1), encoded by WP_019028996.1.
- L-Glutamate 5-semialdehyde + H2O + Nicotinamide adenine dinucleotide => L-Glutamate + 2 H+ + Nicotinamide adenine dinucleotide - reduced in the cytosol. PUTA3 (EC 1.2.1.88), encoded by WP_019026964.1.
- N2-Acetyl-L-ornithine + L-Glutamate <=> N-Acetyl-L-glutamate + Ornithine in the cytosol. Ornithine transacetylase (EC 2.3.1.35), encoded by WP_019026506.1.
- L-Homoserine + O-Phospho-L-serine => O-Phospho-L-homoserine + L-Serine in the cytosol. Phosphoserine:homoserine phosphotransferase, encoded by WP_019029533.1.

Genes: WP_019028996.1, WP_019026506.1, WP_019026964.1, WP_019029533.1